Transport, Inner Membrane in Clostridium intestinale URNW
Subsystem of EMBL GEMs Clostridium intestinale URNW, a genome-scale metabolic model of Clostridium intestinale URNW. It holds 86 reactions and 53 genes.
The model file names no subsystems; reactions are grouped by the subsystem or pathway that their identifiers have in BiGG, VMH, KEGG or MetaCyc, so a group may be only a fragment of its pathway.

- 1,2-Diacyl-sn-glycerol (didodecanoyl, n-C12:0) [periplasm] => 1,2-Diacyl-sn-glycerol (didodecanoyl, n-C12:0) [cytosol]. 1,2 diacylglycerol transport via flipping (periplasm to cytoplasm, n-C12:0), no gene assigned.
- 1,2-Diacyl-sn-glycerol (ditetradecanoyl, n-C14:0) [periplasm] => 1,2-Diacyl-sn-glycerol (ditetradecanoyl, n-C14:0) [cytosol]. 1,2 diacylglycerol transport via flipping (periplasm to cytoplasm, n-C14:0), no gene assigned.
- 1,2-Diacyl-sn-glycerol (dihexadecanoyl, n-C16:0) [periplasm] => 1,2-Diacyl-sn-glycerol (dihexadecanoyl, n-C16:0) [cytosol]. 1,2 diacylglycerol transport via flipping (periplasm to cytoplasm, n-C16:0), no gene assigned.
- 1,2-Diacyl-sn-glycerol (dihexadec-9-enoyl, n-C16:1) [periplasm] => 1,2-Diacyl-sn-glycerol (dihexadec-9-enoyl, n-C16:1) [cytosol]. 1,2 diacylglycerol transport via flipping (periplasm to cytoplasm, n-C16:1), no gene assigned.
- 1,2-Diacyl-sn-glycerol (dioctadecanoyl, n-C18:0) [periplasm] => 1,2-Diacyl-sn-glycerol (dioctadecanoyl, n-C18:0) [cytosol]. 1,2 diacylglycerol transport via flipping (periplasm to cytoplasm, n-C18:0), no gene assigned.
- 1,2-Diacyl-sn-glycerol (dioctadec-11-enoyl, n-C18:1) [periplasm] => 1,2-Diacyl-sn-glycerol (dioctadec-11-enoyl, n-C18:1) [cytosol]. 1,2 diacylglycerol transport via flipping (periplasm to cytoplasm, n-C18:1), no gene assigned.
- 2-Acyl-sn-glycero-3-phosphoethanolamine (n-C14:1) [periplasm] => 2-Acyl-sn-glycero-3-phosphoethanolamine (n-C14:1) [cytosol]. 2-Acyl-sn-glycero-3-phosphoethanolamine (n-C14:1) transporter via facilitated diffusion (periplasm), no gene assigned.
- H+ [periplasm] + 2-Dehydro-D-gluconate [periplasm] => H+ [cytosol] + 2-Dehydro-D-gluconate [cytosol]. 2DHGLCNkt tpp, no gene assigned.
- H+ [periplasm] + 3,4-Dihydroxybenzoate [periplasm] <=> H+ [cytosol] + 3,4-Dihydroxybenzoate [cytosol]. 3,4DHBZ1t LPAREN pp RPAREN, no gene assigned.
- H+ [periplasm] + 3-Methylbutanoic acid [periplasm] => H+ [cytosol] + 3-Methylbutanoic acid [cytosol]. H+/Isovalerate symport (periplasm), no gene assigned.
- H+ [periplasm] + 4-Hydroxybenzaldehyde [periplasm] => H+ [cytosol] + 4-Hydroxybenzaldehyde [cytosol]. 4-hydroxybenzoaldehyde transport in via proton symport  (periplasm), no gene assigned.
- H+ [periplasm] + 4-Hydroxyphenylacetate [periplasm] => H+ [cytosol] + 4-Hydroxyphenylacetate [cytosol]. 4 hydroxyphenylacetate transport in via proton symport periplasm, encoded by WP_021802585.1 or WP_021803373.1.
- Phosphoenolpyruvate [cytosol] + N-Acetyl-D-glucosamine [periplasm] => N-Acetyl-D-glucosamine 6-phosphate [cytosol] + Pyruvate [cytosol]. N-Acetyl-D-glucosamine transport via PEP:Pyr PTS  (periplasm), encoded by WP_021800810.1 and WP_021802084.1.
- Adenine [periplasm] + H+ [periplasm] <=> Adenine [cytosol] + H+ [cytosol]. Adenine transport via proton symport (reversible) (periplasm), encoded by WP_021801004.1 or WP_021802163.1.
- L-Aspartate [periplasm] + H+ [periplasm] => L-Aspartate [cytosol] + H+ [cytosol]. L-aspartate transport in via proton symport (periplasm), encoded by WP_021803105.1.
- ATP [cytosol] + H2O [cytosol] + Butanesulfonate [periplasm] => ADP [cytosol] + Butanesulfonate [cytosol] + H+ [cytosol] + Phosphate [cytosol]. Butanesulfonate transport via ABC system (periplasm), encoded by WP_021803901.1 and WP_021803902.1 and WP_034856402.1.
- H+ [periplasm] + Benzaldehyde [periplasm] => H+ [cytosol] + Benzaldehyde [cytosol]. Benzaldehyde transport in via proton symport (periplasm), no gene assigned.
- Phosphoenolpyruvate [cytosol] + Cellobiose [extracellular space] => Pyruvate [cytosol] + 6pgg c [cytosol]. Cellobiose transport via PEPPyr PTS, encoded by (WP_021800204.1 and WP_021802084.1 and WP_021804142.1) or (WP_021800204.1 and WP_021800705.1 and WP_021802084.1 and WP_021803284.1 and WP_021803704.1) or (WP_021800204.1 and WP_021802084.1 and WP_021804138.1 and WP_021804142.1 and WP_021804145.1).
- CO2 [periplasm] <=> CO2 [cytosol]. CO2 transporter via diffusion (periplasm), spontaneous (no gene).
- ATP [cytosol] + H2O [cytosol] + Chromate [periplasm] => ADP [cytosol] + H+ [cytosol] + Phosphate [cytosol] + Chromate [cytosol]. Chromate transport via ABC system (periplasm), encoded by WP_021801508.1 and WP_021801509.1 and WP_021801510.1 and WP_021801511.1.
- D-Alanine [periplasm] + H+ [periplasm] => D-Alanine [cytosol] + H+ [cytosol]. D-alanine transport in via proton symport (periplasm), no gene assigned.
- H+ [periplasm] + D Arabinose [cytosol] => H+ [cytosol] + D Arabinose [periplasm]. D-arabinose transport via proton antiport (periplasm), encoded by WP_021801576.1.
- 2-Dehydro-3-deoxy-D-gluconate [periplasm] + H+ [periplasm] <=> 2-Dehydro-3-deoxy-D-gluconate [cytosol] + H+ [cytosol]. 2-dehydro-3-deoxy-D-gluconate transport via proton symport, reversible (periplasm), encoded by WP_021800745.1.
- ATP [cytosol] + H2O [cytosol] + Ethanesulfonate [periplasm] => ADP [cytosol] + Ethanesulfonate [cytosol] + H+ [cytosol] + Phosphate [cytosol]. Ethanesulfonate transport via ABC system (periplasm), encoded by WP_021803901.1 and WP_021803902.1 and WP_034856402.1.
- Ethanol [periplasm] <=> Ethanol [cytosol]. Ethanol reversible transport via diffusion (periplasm), spontaneous (no gene).
- GTP [cytosol] + H2O [cytosol] + Fe2+ [periplasm] => Fe2+ [cytosol] + GDP [cytosol] + H+ [cytosol] + Phosphate [cytosol]. Iron (II) transport via ABC system (GTP) (periplasm), encoded by WP_021801412.1.
- GTP [cytosol] + H2O [cytosol] + Fe3+ [periplasm] => Fe3+ [cytosol] + GDP [cytosol] + H+ [cytosol] + Phosphate [cytosol]. Iron (III) transport via ABC system (GTP) (periplasm), encoded by WP_021801412.1.
- Phosphoenolpyruvate [cytosol] + D-Fructose [periplasm] => D-Fructose 6-phosphate [cytosol] + Pyruvate [cytosol]. Fructose transport via PEP:Pyr PTS (f6p generating) (periplasm), encoded by WP_021800793.1 and WP_021800794.1 and WP_021802084.1 and WP_021803656.1.
- ATP [cytosol] + H2O [cytosol] + D-Galactose [periplasm] => ADP [cytosol] + D-Galactose [cytosol] + H+ [cytosol] + Phosphate [cytosol]. D-galactose transport via ABC system (periplasm) (EC 3.6.3.17), encoded by (WP_021803088.1 and WP_021803092.1 and WP_021803093.1) or (WP_021803092.1 and WP_021803093.1 and WP_021804086.1).
- ATP [cytosol] + H2O [cytosol] + D-Glucose [periplasm] => ADP [cytosol] + D-Glucose [cytosol] + H+ [cytosol] + Phosphate [cytosol]. D-glucose transport via ABC system (periplasm) (EC 3.6.3.17), encoded by (WP_021803088.1 and WP_021803092.1 and WP_021803093.1) or (WP_021803092.1 and WP_021803093.1 and WP_021804086.1).
- D-Gluconate [periplasm] + H+ [periplasm] <=> D-Gluconate [cytosol] + H+ [cytosol]. D-gluconate transport via proton symport, reversible (periplasm), no gene assigned.
- Phosphoenolpyruvate [cytosol] + D-Glucose [periplasm] => D-Glucose 6-phosphate [cytosol] + Pyruvate [cytosol]. D-glucose transport via PEP:Pyr PTS (periplasm), encoded by (WP_021802084.1 and WP_084765143.1) or (WP_021800793.1 and WP_021800794.1 and WP_021802084.1 and WP_021803656.1).
- L-Glutamate [periplasm] + H+ [periplasm] <=> L-Glutamate [cytosol] + H+ [cytosol]. L-glutamate transport via proton symport, reversible (periplasm), encoded by WP_021803105.1.
- Glycerol [cytosol] <=> Glycerol [periplasm]. Glycerol transport via channel (periplasm), spontaneous (no gene).
- Guanine [periplasm] + H+ [periplasm] => Guanine [cytosol] + H+ [cytosol]. Guanine transport in via proton symport (periplasm), encoded by WP_021802163.1.
- H2O [periplasm] <=> H2O [cytosol]. H2O transport via diffusion (periplasm), spontaneous (no gene).
- H2 [periplasm] <=> H2 [cytosol]. Hydrogen transport diffusion (periplasm), spontaneous (no gene).
- H+ [periplasm] + Hypoxanthine [periplasm] => H+ [cytosol] + Hypoxanthine [cytosol]. Hypoxanthine transport in via proton symport (periplasm), encoded by WP_021802163.1.
- ATP [cytosol] + H2O [cytosol] + Isethionic acid [periplasm] => ADP [cytosol] + H+ [cytosol] + Isethionic acid [cytosol] + Phosphate [cytosol]. Isethionate transport via ABC system (periplasm), encoded by WP_021803901.1 and WP_021803902.1 and WP_034856402.1.
- ATP [cytosol] + H2O [cytosol] + L-Cysteate [periplasm] => ADP [cytosol] + H+ [cytosol] + Phosphate [cytosol] + L-Cysteate [cytosol]. L-cysteate transport via ABC system (periplasm), encoded by WP_021803901.1 and WP_021803902.1 and WP_034856402.1.
- ATP [cytosol] + H2O [cytosol] + L-Lysine [periplasm] => ADP [cytosol] + H+ [cytosol] + L-Lysine [cytosol] + Phosphate [cytosol]. L-lysine transport via ABC system (periplasm) (EC 3.6.3.21), encoded by WP_021802007.1 and WP_021804284.1.
- Phosphoenolpyruvate [cytosol] + Maltose [periplasm] => Maltose 6'-phosphate [cytosol] + Pyruvate [cytosol]. Maltose transport via PEP:Pyr PTS (periplasm), encoded by WP_021802084.1 and WP_084765143.1.
- Nitrogen [periplasm] <=> Nitrogen [cytosol]. Nitrogen exchange, diffusion (periplasm), no gene assigned.
- Formate [cytosol] + Oxalate [periplasm] <=> Oxalate [cytosol] + Formate [periplasm]. Oxalate:Formate antiporter (periplasm), encoded by WP_021804194.1.
- ATP [cytosol] + H2O [cytosol] + 1,2-didodecanoyl-sn-glycerol 3-phosphate [cytosol] => ADP [cytosol] + H+ [cytosol] + Phosphate [cytosol] + 1,2-didodecanoyl-sn-glycerol 3-phosphate [periplasm]. Phosphatidate transport via ABC system (n-C12:0, periplasm), encoded by WP_021800784.1 or WP_021803341.1 or WP_021803831.1.
- ATP [cytosol] + H2O [cytosol] + 1,2-ditetradecanoyl-sn-glycerol 3-phosphate [cytosol] => ADP [cytosol] + H+ [cytosol] + Phosphate [cytosol] + 1,2-ditetradecanoyl-sn-glycerol 3-phosphate [periplasm]. Phosphatidate transport via ABC system (n-C14:0, periplasm), encoded by WP_021800784.1 or WP_021803341.1 or WP_021803831.1.
- ATP [cytosol] + H2O [cytosol] + 1,2-dihexadecanoyl-sn-glycerol 3-phosphate [cytosol] => ADP [cytosol] + H+ [cytosol] + Phosphate [cytosol] + 1,2-dihexadecanoyl-sn-glycerol 3-phosphate [periplasm]. Phosphatidate transport via ABC system (n-C16:0, periplasm), encoded by WP_021800784.1 or WP_021803341.1 or WP_021803831.1.
- ATP [cytosol] + H2O [cytosol] + 1,2-dihexadec-9-enoyl-sn-glycerol 3-phosphate [cytosol] => ADP [cytosol] + H+ [cytosol] + Phosphate [cytosol] + 1,2-dihexadec-9-enoyl-sn-glycerol 3-phosphate [periplasm]. Phosphatidate transport via ABC system (n-C16:1, periplasm), encoded by WP_021800784.1 or WP_021803341.1 or WP_021803831.1.
- ATP [cytosol] + H2O [cytosol] + 1,2-dioctadecanoyl-sn-glycerol 3-phosphate [cytosol] => ADP [cytosol] + H+ [cytosol] + Phosphate [cytosol] + 1,2-dioctadecanoyl-sn-glycerol 3-phosphate [periplasm]. Phosphatidate transport via ABC system (n-C18:0, periplasm), encoded by WP_021800784.1 or WP_021803341.1 or WP_021803831.1.
- ATP [cytosol] + H2O [cytosol] + 1,2-dioctadec-11-enoyl-sn-glycerol 3-phosphate [cytosol] => ADP [cytosol] + H+ [cytosol] + Phosphate [cytosol] + 1,2-dioctadec-11-enoyl-sn-glycerol 3-phosphate [periplasm]. Phosphatidate transport via ABC system (n-C18:1, periplasm), encoded by WP_021800784.1 or WP_021803341.1 or WP_021803831.1.
- ATP [cytosol] + H2O [cytosol] + Phosphatidylethanolamine (didodecanoyl, n-C12:0) [cytosol] => ADP [cytosol] + H+ [cytosol] + Phosphate [cytosol] + Phosphatidylethanolamine (didodecanoyl, n-C12:0) [periplasm]. Phosphatidylethanolamine transport via ABC system (n-C12:0, periplasm), encoded by WP_021800784.1 or WP_021803341.1 or WP_021803831.1.
- ATP [cytosol] + H2O [cytosol] + Phosphatidylethanolamine (ditetradecanoyl, n-C14:0) [cytosol] => ADP [cytosol] + H+ [cytosol] + Phosphate [cytosol] + Phosphatidylethanolamine (ditetradecanoyl, n-C14:0) [periplasm]. Phosphatidylethanolamine transport via ABC system (n-C14:0, periplasm), encoded by WP_021800784.1 or WP_021803341.1 or WP_021803831.1.
- ATP [cytosol] + H2O [cytosol] + Phosphatidylethanolamine (ditetradec-7-enoyl, n-C14:1) [cytosol] => ADP [cytosol] + H+ [cytosol] + Phosphate [cytosol] + Phosphatidylethanolamine (ditetradec-7-enoyl, n-C14:1) [periplasm]. Phosphatidylethanolamine transport via ABC system (n-C14:1, periplasm), encoded by WP_021800784.1 or WP_021803341.1 or WP_021803831.1.
- ATP [cytosol] + H2O [cytosol] + Phosphatidylethanolamine (dihexadecanoyl, n-C16:0) [cytosol] => ADP [cytosol] + H+ [cytosol] + Phosphate [cytosol] + Phosphatidylethanolamine (dihexadecanoyl, n-C16:0) [periplasm]. Phosphatidylethanolamine transport via ABC system (n-C16:0, periplasm), encoded by WP_021800784.1 or WP_021803341.1 or WP_021803831.1.
- ATP [cytosol] + H2O [cytosol] + Phosphatidylethanolamine (dihexadec-9enoyl, n-C16:1) [cytosol] => ADP [cytosol] + H+ [cytosol] + Phosphate [cytosol] + Phosphatidylethanolamine (dihexadec-9enoyl, n-C16:1) [periplasm]. Phosphatidylethanolamine transport via ABC system (n-C16:1, periplasm), encoded by WP_021800784.1 or WP_021803341.1 or WP_021803831.1.
- ATP [cytosol] + H2O [cytosol] + Phosphatidylethanolamine (dioctadecanoyl, n-C18:0) [cytosol] => ADP [cytosol] + H+ [cytosol] + Phosphate [cytosol] + Phosphatidylethanolamine (dioctadecanoyl, n-C18:0) [periplasm]. Phosphatidylethanolamine transport via ABC system (n-C18:0, periplasm), encoded by WP_021800784.1 or WP_021803341.1 or WP_021803831.1.
- ATP [cytosol] + H2O [cytosol] + Phosphatidylethanolamine (dioctadec-11-enoyl, n-C18:1) [cytosol] => ADP [cytosol] + H+ [cytosol] + Phosphate [cytosol] + Phosphatidylethanolamine (dioctadec-11-enoyl, n-C18:1) [periplasm]. Phosphatidylethanolamine transport via ABC system (n-C18:1, periplasm), encoded by WP_021800784.1 or WP_021803341.1 or WP_021803831.1.
- ATP [cytosol] + H2O [cytosol] + Phosphatidylglycerol (didodecanoyl, n-C12:0) [cytosol] => ADP [cytosol] + H+ [cytosol] + Phosphate [cytosol] + Phosphatidylglycerol (didodecanoyl, n-C12:0) [periplasm]. Phosphatidylglycerol transport via ABC system (n-C12:0, periplasm), encoded by WP_021800784.1 or WP_021803341.1 or WP_021803831.1.
- ATP [cytosol] + H2O [cytosol] + Phosphatidylglycerol (ditetradecanoyl, n-C14:0) [cytosol] => ADP [cytosol] + H+ [cytosol] + Phosphate [cytosol] + Phosphatidylglycerol (ditetradecanoyl, n-C14:0) [periplasm]. Phosphatidylglycerol transport via ABC system (n-C14:0, periplasm), encoded by WP_021800784.1 or WP_021803341.1 or WP_021803831.1.
- ATP [cytosol] + H2O [cytosol] + Phosphatidylglycerol (dihexadecanoyl, n-C16:0) [cytosol] => ADP [cytosol] + H+ [cytosol] + Phosphate [cytosol] + Phosphatidylglycerol (dihexadecanoyl, n-C16:0) [periplasm]. Phosphatidylglycerol transport via ABC system (n-C16:0, periplasm), encoded by WP_021800784.1 or WP_021803341.1 or WP_021803831.1.
- ATP [cytosol] + H2O [cytosol] + Phosphatidylglycerol (dihexadec-9-enoyl, n-C16:1) [cytosol] => ADP [cytosol] + H+ [cytosol] + Phosphate [cytosol] + Phosphatidylglycerol (dihexadec-9-enoyl, n-C16:1) [periplasm]. Phosphatidylglycerol transport via ABC system (n-C16:1, periplasm), encoded by WP_021800784.1 or WP_021803341.1 or WP_021803831.1.
- ATP [cytosol] + H2O [cytosol] + Phosphatidylglycerol (dioctadecanoyl, n-C18:0) [cytosol] => ADP [cytosol] + H+ [cytosol] + Phosphate [cytosol] + Phosphatidylglycerol (dioctadecanoyl, n-C18:0) [periplasm]. Phosphatidylglycerol transport via ABC system (n-C18:0, periplasm), encoded by WP_021800784.1 or WP_021803341.1 or WP_021803831.1.
- ATP [cytosol] + H2O [cytosol] + Phosphatidylglycerol (dioctadec-11-enoyl, n-C18:1) [cytosol] => ADP [cytosol] + H+ [cytosol] + Phosphate [cytosol] + Phosphatidylglycerol (dioctadec-11-enoyl, n-C18:1) [periplasm]. Phosphatidylglycerol transport via ABC system (n-C18:1, periplasm), encoded by WP_021800784.1 or WP_021803341.1 or WP_021803831.1.
- ATP [cytosol] + H2O [cytosol] + Phosphatidylglycerophosphate (didodecanoyl, n-C12:0) [cytosol] => ADP [cytosol] + H+ [cytosol] + Phosphate [cytosol] + Phosphatidylglycerophosphate (didodecanoyl, n-C12:0) [periplasm]. Phosphatidylglycerophosphate transport via ABC system (n-C12:0, periplasm), encoded by WP_021800784.1 or WP_021803341.1 or WP_021803831.1.
- ATP [cytosol] + H2O [cytosol] + Phosphatidylglycerophosphate (ditetradecanoyl, n-C14:0) [cytosol] => ADP [cytosol] + H+ [cytosol] + Phosphate [cytosol] + Phosphatidylglycerophosphate (ditetradecanoyl, n-C14:0) [periplasm]. Phosphatidylglycerophosphate transport via ABC system (n-C14:0, periplasm), encoded by WP_021800784.1 or WP_021803341.1 or WP_021803831.1.
- ATP [cytosol] + H2O [cytosol] + Phosphatidylglycerophosphate (dihexadecanoyl, n-C16:0) [cytosol] => ADP [cytosol] + H+ [cytosol] + Phosphate [cytosol] + Phosphatidylglycerophosphate (dihexadecanoyl, n-C16:0) [periplasm]. Phosphatidylglycerophosphate transport via ABC system (n-C16:0, periplasm), encoded by WP_021800784.1 or WP_021803341.1 or WP_021803831.1.
- ATP [cytosol] + H2O [cytosol] + Phosphatidylglycerophosphate (dihexadec-9-enoyl, n-C16:1) [cytosol] => ADP [cytosol] + H+ [cytosol] + Phosphate [cytosol] + Phosphatidylglycerophosphate (dihexadec-9-enoyl, n-C16:1) [periplasm]. Phosphatidylglycerophosphate transport via ABC system (n-C16:1, periplasm), encoded by WP_021800784.1 or WP_021803341.1 or WP_021803831.1.
- ATP [cytosol] + H2O [cytosol] + Phosphatidylglycerophosphate (dioctadecanoyl, n-C18:0) [cytosol] => ADP [cytosol] + H+ [cytosol] + Phosphate [cytosol] + Phosphatidylglycerophosphate (dioctadecanoyl, n-C18:0) [periplasm]. Phosphatidylglycerophosphate transport via ABC system (n-C18:0, periplasm), encoded by WP_021800784.1 or WP_021803341.1 or WP_021803831.1.
- ATP [cytosol] + H2O [cytosol] + Phosphatidylglycerophosphate (dioctadec-11-enoyl, n-C18:1) [cytosol] => ADP [cytosol] + H+ [cytosol] + Phosphate [cytosol] + Phosphatidylglycerophosphate (dioctadec-11-enoyl, n-C18:1) [periplasm]. Phosphatidylglycerophosphate transport via ABC system (n-C18:1, periplasm), encoded by WP_021800784.1 or WP_021803341.1 or WP_021803831.1.
- ATP [cytosol] + H2O [cytosol] + Protoheme [cytosol] => ADP [cytosol] + H+ [cytosol] + Phosphate [cytosol] + Protoheme [periplasm]. Protoheme transport via ABC system (periplasm) (EC 3.6.3.41), encoded by WP_021801334.1 and WP_021801335.1 and WP_021801339.1.
- H2O [cytosol] + Diphosphate [cytosol] => 2 Phosphate [cytosol] + H+ [periplasm]. Inorganic diphosphatase (one proton translocation) (periplasm) (EC 3.6.1.1), encoded by WP_021800672.1.
- H+ [periplasm] + Propionate (n-C3:0) [periplasm] => H+ [cytosol] + Propionate (n-C3:0) [cytosol]. H+/Propionate symporter (periplasm), no gene assigned.
- H+ [periplasm] + L-Proline [periplasm] <=> H+ [cytosol] + L-Proline [cytosol]. L-proline reversible transport via proton symport (periplasm), encoded by WP_021802446.1.
- Quinate [periplasm] <=> Quinate [cytosol]. Quinate transport (periplasm), no gene assigned.
- Phosphoenolpyruvate [cytosol] + Salicin [periplasm] => Pyruvate [cytosol] + Salicin 6-phosphate [cytosol]. Salicin transport via PEPPyr  periplasm, encoded by WP_021800291.1 and WP_021803415.1 and WP_034855604.1.
- H+ [periplasm] + L-Serine [periplasm] <=> H+ [cytosol] + L-Serine [cytosol]. L-serine reversible transport via proton symport (periplasm), no gene assigned.
- Sodium [periplasm] + L-Serine [periplasm] => Sodium [cytosol] + L-Serine [cytosol]. L-serine via sodium symport (periplasm), encoded by WP_021802574.1.
- ATP [cytosol] + H2O [cytosol] + Sulfite [periplasm] => ADP [cytosol] + H+ [cytosol] + Phosphate [cytosol] + Sulfite [cytosol]. Sulfite transport via ABC system (periplasm), encoded by WP_021801508.1 and WP_021801509.1 and WP_021801510.1 and WP_021801511.1.
- ATP [cytosol] + H2O [cytosol] + Sulfoacetate [periplasm] => ADP [cytosol] + H+ [cytosol] + Phosphate [cytosol] + Sulfoacetate [cytosol]. Sulfoacetate transport via ABC system (periplasm), encoded by WP_021803901.1 and WP_021803902.1 and WP_034856402.1.
- ATP [cytosol] + H2O [cytosol] + Taurine [periplasm] => ADP [cytosol] + H+ [cytosol] + Phosphate [cytosol] + Taurine [cytosol]. Taurine transport via ABC system (periplasm) (EC 3.6.3.36), encoded by WP_021803901.1 and WP_021803902.1 and WP_034856402.1.
- Sodium [periplasm] + L-Threonine [periplasm] => Sodium [cytosol] + L-Threonine [cytosol]. L-threonine  via sodium symport (periplasm), encoded by WP_021802574.1.
- Phosphoenolpyruvate [cytosol] + Trehalose [periplasm] => Pyruvate [cytosol] + Alpha,alpha'-Trehalose 6-phosphate [cytosol]. Trehalose transport via PEP:Pyr PTS (periplasm) (EC 2.7.1.69), encoded by WP_021802084.1 and WP_021803977.1 and WP_084765143.1.
- H+ [periplasm] + 4-Hydroxybenzoate [periplasm] <=> 4-Hydroxybenzoate [cytosol] + H+ [cytosol]. UHBZ1t LPAREN pp RPAREN, no gene assigned.
- H+ [periplasm] + L-Xylulose [periplasm] => H+ [cytosol] + L-Xylulose [cytosol]. L-xylulose transport in via proton symport (periplasm), no gene assigned.
- ATP [cytosol] + H2O [cytosol] + L-Cysteine [periplasm] => ADP [cytosol] + L-Cysteine [cytosol] + H+ [cytosol] + Phosphate [cytosol]. L-cysteine uptake via ABC system (periplasm) (EC 3.6.3.21), encoded by WP_021802684.1 and WP_021803574.1 and WP_021804283.1.
- L-Cysteine [cytosol] => L-Cysteine [periplasm]. L-cysteine export via facilitated transport, encoded by WP_021801148.1 or WP_021801234.1.